Glycolysis / Gluconeogenesis in Microbacterium testaceum StLB037
Subsystem of EMBL GEMs Microbacterium testaceum StLB037, a genome-scale metabolic model of Microbacterium testaceum StLB037. It holds 23 reactions and 34 genes.
The model file names no subsystems; reactions are grouped by the subsystem or pathway that their identifiers have in BiGG, VMH, KEGG or MetaCyc, so a group may be only a fragment of its pathway.

reaction | equation | compartment | EC | gene rule | PMID
Alcohol dehydrogenase (ethanol, NADP) | Ethanol + NADP+ <=> Acetaldehyde + H+ + NADPH | cytosol | 1.1.1.1, 1.1.1.184, 1.1.1.2 | WP_013585066.1 or WP_013585189.1 | -
Enolase | D-Glycerate 2-phosphate <=> H2O + Phosphoenolpyruvate | cytosol | 4.2.1.11 | eno | -
Pyruvate kinase | ADP + H+ + Phosphoenolpyruvate => ATP + Pyruvate | cytosol | 2.7.1.40 | WP_013586516.1 or WP_013586647.1 | -
L-lactate dehydrogenase | L-Lactate + NAD+ <=> H+ + NADH + Pyruvate | cytosol | 1.1.1.27 | WP_013584142.1 | -
Pyruvate dehydrogenase | CoA + NAD+ + Pyruvate => Acetyl-CoA + CO2 + NADH | cytosol | 2.3.1.12 | WP_013583220.1 and WP_013586521.1 and WP_013586543.1 | -
Glucose 6 phosphate isomerase | Beta D glucose 6 phosphate <=> D-Fructose 6-phosphate | cytosol | 5.3.1.9 | WP_013586739.1 | -
Phosphofructokinase | ATP + D-Fructose 6-phosphate => ADP + D-Fructose 1,6-bisphosphate + H+ | cytosol | 2.7.1.11 | WP_013586305.1 | -
Fructose-bisphosphate aldolase | D-Fructose 1,6-bisphosphate <=> Dihydroxyacetone phosphate + Glyceraldehyde 3-phosphate | cytosol | 4.1.2.13 | WP_013586110.1 | -
Triose-phosphate isomerase | Dihydroxyacetone phosphate <=> Glyceraldehyde 3-phosphate | cytosol | 5.3.1.1 | WP_013585103.1 or WP_013586745.1 or WP_013586746.1 | -
Glyceraldehyde-3-phosphate dehydrogenase | Glyceraldehyde 3-phosphate + NAD+ + Phosphate <=> 3-Phospho-D-glyceroyl phosphate + H+ + NADH | cytosol | 1.2.1.59 | WP_013586747.1 | -
Phosphoglycerate kinase | 3-Phospho-D-glycerate + ATP <=> 3-Phospho-D-glyceroyl phosphate + ADP | cytosol | 2.7.2.3 | WP_013586746.1 | -
Fructose-bisphosphatase | D-Fructose 1,6-bisphosphate + H2O => D-Fructose 6-phosphate + Phosphate | cytosol | 3.1.3.11 | WP_043363089.1 | -
Glucose-6-phosphate isomerase | D-Glucose 6-phosphate <=> D-Fructose 6-phosphate | cytosol | 5.3.1.9 | WP_013583100.1 or WP_013586739.1 | -
Glycine-cleavage complex | NAD+ + Dihydrolipolprotein => H+ + NADH + Lipoylprotein | cytosol | 1.8.1.4 | WP_013583689.1 and WP_013583792.1 | -
Hexokinase (D-glucose:ATP) | ATP + D-Glucose => ADP + D-Glucose 6-phosphate + H+ | cytosol | 2.7.1.2 | WP_013583210.1 or WP_013585691.1 or WP_099046924.1 | -
PEPCK re | GTP + Oxaloacetate => CO2 + GDP + Phosphoenolpyruvate | cytosol | 4.1.1.32 | WP_013583730.1 | -
Phosphoglycerate mutase | D-Glycerate 2-phosphate <=> 3-Phospho-D-glycerate | cytosol | 5.4.2.12 | WP_013583417.1 or WP_013585816.1 or WP_013586696.1 or WP_043361645.1 | -
1,4-alpha-glucan branching enzyme (glycogen -> bglycogen) | Glycogen => Branching glycogen | cytosol | 2.4.1.18 | WP_013586372.1 | -
Glycogen phosphorylase | Branching glycogen + Phosphate => D-Glucose 1-phosphate | cytosol | 2.4.1.1 | WP_013583465.1 | -
Glucose-1-phosphate adenylyltransferase | ATP + D-Glucose 1-phosphate + H+ => ADPglucose + Diphosphate | cytosol | 2.7.7.27 | WP_013586713.1 or WP_043362987.1 | -
Glycogen synthase (ADPGlc) | ADPglucose => ADP + Glycogen + H+ | cytosol | 2.4.1.21 | WP_013584025.1 | -
Glycogen phosphorylase | Glycogen + Phosphate => D-Glucose 1-phosphate | cytosol | - | WP_013583465.1 or WP_013586372.1 | -
Glycogen debranching enzyme (bglycogen -> glycogen) | Branching glycogen => Glycogen | cytosol | 2.4.1.18 | WP_043362167.1 | -

Genes: WP_013585066.1, WP_013585189.1, eno, WP_013586110.1, WP_043363089.1, WP_013586739.1, WP_013586747.1, WP_013583689.1, WP_013583792.1, WP_013586372.1, WP_013583465.1, WP_013584025.1, WP_043362167.1, WP_013586713.1, WP_043362987.1, WP_013583210.1, WP_013585691.1, WP_099046924.1, WP_013584142.1, WP_013583220.1, WP_013586521.1, WP_013586543.1, WP_013583730.1, WP_013586305.1, WP_013583100.1, WP_013586746.1, WP_013583417.1, WP_013585816.1, WP_013586696.1, WP_043361645.1, WP_013586516.1, WP_013586647.1, WP_013585103.1, WP_013586745.1